Organism: Cucumis sativus
Source: MapMan bin assignment (MapMan store resource 536)

Exoribonuclease (2):
csav3_4g012120, csav3_7g003570

Exoribonuclease (1):
csav3_7g008800

Nuclear Targeting (NEXT) activation (5):
csav3_2g009040, csav3_5g039050, csav3_5g039770, csav3_5g039780, csav3_6g009310

Degradation surveillance (1):
csav3_7g022160

Poly(A) polymerase (1):
csav3_4g033760

SUPERKILLER (SKI) regulation (4):
csav3_1g040710, csav3_4g037800, csav3_1g035960, csav3_3g046990

Regulatory cofactor (1):
csav3_3g042730

Regulatory cofactor (1):
csav3_7g003140

MapMan bin: RNA processing > RNA homeostasis > Exosome complex > associated co-factor activities
Identifier: 16.4.2.2
Parent bin: RNA processing > RNA homeostasis > Exosome complex
Child terms with annotated genes: RNA processing > RNA homeostasis > Exosome complex > associated co-factor activities > exoribonuclease (RRP6L) (2); RNA processing > RNA homeostasis > Exosome complex > associated co-factor activities > exoribonuclease (RRP44a) (1); RNA processing > RNA homeostasis > Exosome complex > associated co-factor activities > Nuclear Exosome Targeting (NEXT) activation complex (5); RNA processing > RNA homeostasis > Exosome complex > associated co-factor activities > RNA degradation surveillance factor (SOP1) (1); RNA processing > RNA homeostasis > Exosome complex > associated co-factor activities > poly(A) RNA polymerase (TRF4) (1); RNA processing > RNA homeostasis > Exosome complex > associated co-factor activities > SUPERKILLER (SKI) regulation complex (4); RNA processing > RNA homeostasis > Exosome complex > associated co-factor activities > regulatory cofactor (RST1) (1); RNA processing > RNA homeostasis > Exosome complex > associated co-factor activities > regulatory cofactor (RIPR) (1)
